A KEGG organism pathway
Organism: Burkholderia stabilis (Prokaryotes > Bacteria > Betaproteobacteria > Burkholderia)
Projected from a reference pathway through KEGG orthologs, so not all of it need apply to this organism.

[Reactions]
  Urea => CO2. Urea + H2O <=> CO2 + 2 Ammonia (R00131, EC 3.5.1.5). Catalysed by urease subunit alpha: BBJ41_07645; urease subunit beta: BBJ41_07640; urease subunit gamma: BBJ41_07635.
  Urea => Urea-1-carboxylate. ATP + Urea + HCO3- <=> ADP + Orthophosphate + Urea-1-carboxylate (R00774, EC 6.3.4.6). Catalysed by urea/guanidine carboxylase: BBJ41_37545, BBJ41_13955.
  Urea-1-carboxylate => CO2. Urea-1-carboxylate + H2O <=> 2 CO2 + 2 Ammonia (R00005, EC 3.5.1.54). Catalysed by allophanate hydrolase: BBJ41_37540.
  Urea => HCO3-. Urea + 2 H2O <=> HCO3- + 2 Ammonia (R13420, EC 3.5.1.5). Catalysed by urease subunit alpha: BBJ41_07645; urease subunit beta: BBJ41_07640; urease subunit gamma: BBJ41_07635.
  ATP + Guanidine + HCO3- <=> ADP + Orthophosphate + Carboxyguanidine (R13626, EC 6.3.4.26). Catalysed by urea/guanidine carboxylase: BBJ41_37545, BBJ41_13955.

This pathway is Atrazine degradation - Burkholderia stabilis.
KEGG pathway bstl00791
Class: Metabolism > Xenobiotics biodegradation and metabolism
